A KEGG organism pathway
Organism: Scylla paramamosain (green mud crab) (Eukaryotes > Animals > other Arthropods > Crustaceans)
Derived from the reference map by orthology, which does not show that the pathway is active here.
Only part of this genome's gene assignments is listed here.

Interactions and regulation (reference wiring, genes placed by orthology):
- 135091218 [ANO4]/135105391 [ANO7] changes state to Phosphatidylserine.
- Phosphatidylserine binds 135114285 [MFGE8].
- ATP8A binds CDC50.
- ATP8A changes state to Phosphatidylserine.
- 135095447 [CALR] binds LRP1.
- hop phosphorylates rl.
- Dsor1 phosphorylates rl.
- rl indirectly induces expression of 135091244 [PTGS2].
- 135091244 [PTGS2] indirectly activates Prostaglandin E2.
- Crk activates mbc by binding.
- Ced-12 binds mbc.
- Rab5 binds Vps8 group (Vps8, Vps11, Vps16A, dor, car, 135109911 [VPS3]).
- CaMKII phosphorylates 135105563 [P38].
- 135105563 [P38] phosphorylates MAPk-Ak2.
- MAPk-Ak2 changes state to 135103627 [ALOX5] (phosphorylation).
- Vps11 group (Vps11, Vps16A, dor, car, Vps39, lt) binds Rab7.

Genes:
- 135103627: arachidonate 5-lipoxygenase [K00461; EC 1.13.11.34]
- 135115349: arginase [K01476; EC 3.5.3.1]
- 135104415: ornithine decarboxylase-like [K01581; EC 4.1.1.17]
- Dsor1 (135105727): mitogen-activated protein kinase kinase 1 [K04368; EC 2.7.12.2]
- rl (135108514): mitogen-activated protein kinase 1/3 [K04371; EC 2.7.11.24]
- Crk (135091347): C-crk adapter molecule crk [K04438]
- 135105563: p38 MAP kinase [K04441; EC 2.7.11.24]
- MAPk-Ak2 (135112867): mitogen-activated protein kinase-activated protein kinase 2 [K04443; EC 2.7.11.1]
- hop (135115375): Janus kinase 2 [K04447; EC 2.7.10.2]
- CaMKII (135103684): calcium/calmodulin-dependent protein kinase (CaM kinase) II [K04515; EC 2.7.11.17]
- LRP1 (135111740): low-density lipoprotein receptor-related protein 1 (alpha-2-macroglobulin receptor) [K04550]
- 135111609: sphingosine kinase [K04718; EC 2.7.1.91]
- 135096642: focal adhesion kinase 1 [K05725; EC 2.7.10.2]
- 135100773: cyclic AMP-responsive element-binding protein 1 [K05870]
- Tace (135093237): disintegrin and metalloproteinase domain-containing protein 17 [K06059; EC 3.4.24.86]
- 135104151: lysophospholipase III [K06129; EC 3.1.1.5]
- csw (135101912): tyrosine-protein phosphatase non-receptor type 11 [K07293; EC 3.1.3.48]
- Rab14 (135102356): Ras-related protein Rab-14 [K07881]
- Rab5 (135091444): Ras-related protein Rab-5B [K07888]
- Rab7 (135096568): Ras-related protein Rab-7A [K07897; EC 3.6.5.2]
- 135095447: calreticulin [K08057]
- 135093649: hypoxia-inducible factor 1 alpha [K08268]
- tgo (135111254): aryl hydrocarbon receptor nuclear translocator [K09097]
- 135091244: prostaglandin-endoperoxide synthase 2 [K11987; EC 1.14.99.1]
- Ced-12 (135111451): engulfment and cell motility protein 1 [K12366]
- 135103593: serum/glucocorticoid-regulated kinase 1 [K13302; EC 2.7.11.1]
- mbc (135095655): dedicator of cytokinesis protein 1 [K13708]
- ATP8A (135113572): phospholipid-transporting ATPase [K14802; EC 7.6.2.1]
- 135114285: lactadherin [K17253]
- 135091218: anoctamin-4 [K19499]
- 135105391: anoctamin-7 [K19501]
- 135109911: vacuolar protein sorting-associated protein 3 [K20177]
- Vps8 (135094700): vacuolar protein sorting-associated protein 8 [K20178]
- Vps11 (135089853): vacuolar protein sorting-associated protein 11 [K20179]
- Vps16A (135091018): vacuolar protein sorting-associated protein 16 [K20180]
- dor (135103740): vacuolar protein sorting-associated protein 18 [K20181]
- car (135110544): vacuolar protein sorting-associated protein 33A [K20182]
- Vps39 (135109305): Vam6/Vps39-like protein vacuolar protein sorting-associated protein 39 [K20183]
- lt (135093765): vacuolar protein sorting-associated protein 41 [K20184]
- 135103051: multiple epidermal growth factor-like domains protein 10/11 [K24068]
- CDC50 (135102248): cell cycle control protein 50 [K26935]

This pathway is Efferocytosis - Scylla paramamosain (green mud crab).
KEGG pathway sprm04148
Class: Cellular Processes > Transport and catabolism
